Organism: Carnobacterium iners. Proteins placed by automatic annotation (unreviewed entries).

Sub-pathway: CO(2) and NH(3) from carbamoyl phosphate
Step 1 of 1: carbamate kinase (EC 2.7.2.2). Genes: SAMN04488700_0180 (A0A1X7MPH8), SAMN04488700_1702 (A0A1X7NAW3), SAMN04488700_1695 (A0A1X7NCR4)
  hydrogencarbonate + NH4(+) + ATP = carbamoyl phosphate + ADP + H2O + H(+) [RHEA:10152]

Pathway: carbamoyl phosphate degradation (metabolic intermediate metabolism) in Carnobacterium iners.
